Hexose metabolism in Neptunicella marina

Class: Carbohydrate metabolism. Proteins placed by automatic annotation (unreviewed entries).

Member: aldose 1-epimerase (EC 5.1.3.3). Genes: H8B19_16190 (A0A8J6IWM3), H8B19_10655 (A0A8J6M2P9)
  alpha-D-glucose = beta-D-glucose [RHEA:10264]
